# Teichoic acid biosynthesis - Paenibacillus glucanolyticus
KEGG pathway pglu00552
Organism: Paenibacillus glucanolyticus (Prokaryotes > Bacteria > Bacilli > Paenibacillus)
Projected from a reference pathway through KEGG orthologs, so not all of it need apply to this organism.
Only part of this genome's gene assignments is listed here.
Class: Metabolism > Glycan biosynthesis and metabolism

Reactions
* di-trans,poly-cis-Undecaprenyl diphosphate => di-trans,poly-cis-Undecaprenyl phosphate. di-trans,poly-cis-Undecaprenyl diphosphate + H2O <=> di-trans,poly-cis-Undecaprenyl phosphate + Orthophosphate (R05627, EC 3.6.1.27). Catalysed by undecaprenyl-diphosphatase: A3958_04110, A3958_13140.
* N-Acetyl-alpha-D-glucosaminyl-diphospho-ditrans,octacis-undecaprenol + UDP-N-acetyl-D-mannosamine => N-Acetyl-beta-D-mannosaminyl-(1->4)-N-acetyl-alpha-D-glucosaminyl-diphospho-ditrans,octacis-undecaprenol. UDP-N-acetyl-D-mannosamine + N-Acetyl-alpha-D-glucosaminyl-diphospho-ditrans,octacis-undecaprenol <=> N-Acetyl-beta-D-mannosaminyl-(1->4)-N-acetyl-alpha-D-glucosaminyl-diphospho-ditrans,octacis-undecaprenol + UDP (R06129, EC 2.4.1.187). Catalysed by N-acetylglucosaminyldiphosphoundecaprenol N-acetyl-beta-D-mannosaminyltransferase: A3958_07370.
* UDP-D-glucose + 1,2-Diacyl-sn-glycerol => beta-Glc-DAG. UDP-D-glucose + 1,2-Diacyl-sn-glycerol <=> UDP + beta-Glc-DAG (R12898, EC 2.4.1.315). Catalysed by processive 1,2-diacylglycerol beta-glucosyltransferase: A3958_04480.
* UDP-D-glucose + beta-Glc-DAG => Glc2-DAG. UDP-D-glucose + beta-Glc-DAG <=> UDP + Glc2-DAG (R12899, EC 2.4.1.315). Catalysed by processive 1,2-diacylglycerol beta-glucosyltransferase: A3958_04480.

Other genes on the map
* A3958_14505: transcriptional regulator [K01005; EC 2.7.8.-]
